Fatty acid biosynthesis in Allochromatium warmingii

Class: Lipid metabolism. Proteins placed by automatic annotation (unreviewed entries).

Member: enoyl-[acyl-carrier-protein] reductase (NADH) (EC 1.3.1.9). Genes: SAMN05421644_10210 (A0A1H3B283)
  a 2,3-saturated acyl-[ACP] + NAD(+) = a (2E)-enoyl-[ACP] + NADH + H(+) [RHEA:10240]
Member: beta-ketoacyl-[acyl-carrier-protein] synthase III (EC 2.3.1.180). Genes: fabH (SAMN05421644_12014, A0A1H3FQR6)
  malonyl-[ACP] + acetyl-CoA + H(+) = 3-oxobutanoyl-[ACP] + CO2 + CoA [RHEA:12080]
Member: 3-hydroxyacyl-[acyl-carrier-protein] dehydratase (EC 4.2.1.59); trans-2-decenoyl-[acyl-carrier-protein] isomerase (EC 5.3.3.14). Genes: fabA (SAMN05421644_11215, A0A1H3EA78)
  a (3R)-hydroxyacyl-[ACP] = a (2E)-enoyl-[ACP] + H2O [RHEA:13097]
  (3R)-hydroxydecanoyl-[ACP] = (2E)-decenoyl-[ACP] + H2O [RHEA:41860]
  (2E)-decenoyl-[ACP] = (3Z)-decenoyl-[ACP] [RHEA:23568]
Member: 3-oxoacyl-[acyl-carrier-protein] reductase (EC 1.1.1.100). Genes: SAMN05421644_12012 (A0A1H3FNR0)
  a (3R)-hydroxyacyl-[ACP] + NADP(+) = a 3-oxoacyl-[ACP] + NADPH + H(+) [RHEA:17397]
Member: beta-ketoacyl-[acyl-carrier-protein] synthase I (EC 2.3.1.41); beta-ketoacyl-[acyl-carrier-protein] synthase II (EC 2.3.1.179). Genes: SAMN05421644_12010 (A0A1H3FR22)
  a fatty acyl-[ACP] + malonyl-[ACP] + H(+) = a 3-oxoacyl-[ACP] + holo-[ACP] + CO2 [RHEA:22836]
  (9Z)-hexadecenoyl-[ACP] + malonyl-[ACP] + H(+) = 3-oxo-(11Z)-octadecenoyl-[ACP] + holo-[ACP] + CO2 [RHEA:55040]
Other members. Genes: SAMN05421644_1196 (A0A1H3FKV6), acpP (SAMN05421644_12011, A0A1H3FNJ1)
